One subsystem of iMT1026V3 (YeastsModels), a genome-scale metabolic model of Komagataella phaffii GS115: 6 reactions and 3 genes.

1. octanoyl-[acp]:protein N6-octanoyltransferase, EC 2.3.1.181
   Octanoyl-ACP + Apoprotein -> H+ + acyl carrier protein + Enzyme N6-(octanoyl)lysine  (mitochondria)
   Genes: PAS_chr1-1_0243 Closed in the default model.

2. protein N6-(octanoyl)lysine:sulfur sulfurtransferase, EC 2.8.1.8
   2 S-Adenosyl-L-methionine + Enzyme N6-(octanoyl)lysine + 2 Sulfur -> Lipoamide + 2 L-Methionine + 2 5'-Deoxyadenosine  (mitochondria)
   Genes: PAS_chr1-4_0425 Closed in the default model.

3. octanoyl-[acp]:sulfur sulfurtransferase, EC 2.8.1.8
   2 S-Adenosyl-L-methionine + Octanoyl-ACP + 2 Sulfur -> 2 L-Methionine + 2 5'-Deoxyadenosine + Lipoyl-[acp]  (mitochondria)
   Genes: PAS_chr1-4_0425 Closed in the default model.

4. lipoyl-[acp]:protein N6-lipoyltransferase, EC 2.3.1.181
   Apoprotein + Lipoyl-[acp] -> acyl carrier protein + Lipoamide  (mitochondria)
   Genes: PAS_chr1-1_0243 Closed in the default model.

5. ATP:lipoate adenylyltransferase, EC 2.7.7.63
   H+ + ATP + Lipoate -> Diphosphate + Lipoyl-AMP  (cytosol)
   Genes: PAS_chr4_0691 Closed in the default model.

6. lipoate protein ligase, EC 2.7.7.63
   Lipoyl-AMP + Apoprotein -> 2 H+ + AMP + Protein N6-(lipoyl)lysine  (cytosol)
   Genes: PAS_chr4_0691 Closed in the default model.

Subsystem: Lipoic acid metabolism